Organism: Beta vulgaris
Source: MapMan bin assignment (PLAZA 5.0)

Genes assigned to this bin (1):
- EL10Ac6g13454

MapMan bin: Coenzyme metabolism > phylloquinone biosynthesis > 1,4-dihydroxy-2-naphthoyl-CoA synthase (MenB/DHNS)
Identifier: 7.14.5
Parent bin: Coenzyme metabolism > phylloquinone biosynthesis
